Coenzyme A biosynthesis in Falsirhodobacter algicola

Class: Cofactor biosynthesis. Proteins placed by automatic annotation (unreviewed entries).

Sub-pathway: CoA from (R)-pantothenate
Step 1 of 5: pantothenate kinase (EC 2.7.1.33). Genes: coaX (GR316_04005, A0A8J8MRS6)
  (R)-pantothenate + ATP = (R)-4'-phosphopantothenate + ADP + H(+) [RHEA:16373]
Step 3 of 5: phosphopantothenoylcysteine decarboxylase (EC 4.1.1.36); phosphopantothenate--cysteine ligase (CTP) (EC 6.3.2.5). Genes: coaBC (GR316_10535, A0A8J8MTW6)
  N-[(R)-4-phosphopantothenoyl]-L-cysteine + H(+) = (R)-4'-phosphopantetheine + CO2 [RHEA:16793]
  (R)-4'-phosphopantothenate + L-cysteine + CTP = N-[(R)-4-phosphopantothenoyl]-L-cysteine + CMP + diphosphate + H(+) [RHEA:19397]
Step 4 of 5: pantetheine-phosphate adenylyltransferase (EC 2.7.7.3). Genes: coaD (GR316_05355, A0A8J8MSL6)
  (R)-4'-phosphopantetheine + ATP + H(+) = 3'-dephospho-CoA + diphosphate [RHEA:19801]
Step 5 of 5: dephospho-CoA kinase (EC 2.7.1.24). Genes: coaE (GR316_09245, A0A8J8SKX8)
  3'-dephospho-CoA + ATP = ADP + CoA + H(+) [RHEA:18245]
